One subsystem of EMBL GEMs Mastigocladus laminosus UU774, a genome-scale metabolic model of Mastigocladus laminosus UU774: 5 reactions and 11 genes.
The model file names no subsystems; reactions are grouped by the subsystem or pathway that their identifiers have in BiGG, VMH, KEGG or MetaCyc, so a group may be only a fragment of its pathway.

- L-Alanine <=> D-Alanine in the cytosol. Alanine racemase (EC 5.1.1.1), encoded by WP_072046695.1.
- 2-Oxoglutarate + L-Alanine <=> L-Glutamate + Pyruvate in the cytosol. L-alanine transaminase (EC 2.6.1.2), encoded by WP_044451207.1 or WP_072046748.1.
- 2-Oxoglutarate + L-Aspartate <=> L-Glutamate + Oxaloacetate in the cytosol. Aspartate transaminase (EC 2.6.1.1), encoded by WP_044447024.1 or WP_044448187.1 or WP_044450071.1 or WP_044451207.1 or WP_072046758.1.
- L-Asparagine + H2O => L-Aspartate + Ammonium in the cytosol. L-asparaginase (EC 3.5.1.38), encoded by WP_044452641.1.
- L-Aspartate + ATP + L-Glutamine + H2O => AMP + L-Asparagine + L-Glutamate + H+ + Diphosphate in the cytosol. Asparagine synthase (glutamine-hydrolysing) (EC 6.3.5.4), encoded by WP_044451412.1 or WP_044452040.1 or WP_072046618.1.

Genes: WP_072046695.1, WP_044451207.1, WP_072046748.1, WP_044452641.1, WP_044451412.1, WP_044452040.1, WP_072046618.1, WP_044447024.1, WP_044448187.1, WP_044450071.1, WP_072046758.1

Subsystem: Alanine and Aspartate Metabolism